EMBL GEMs Pseudomonas caeni DSM 24390: Valine, leucine, and isoleucine metabolism
Organism: Pseudomonas caeni DSM 24390
15 reactions and 13 genes.
The model file names no subsystems; reactions are grouped by the subsystem or pathway that their identifiers have in BiGG, VMH, KEGG or MetaCyc, so a group may be only a fragment of its pathway.

1. Acetolactate synthase (ACLS), EC 2.2.1.6
   H+ + 2 Pyruvate -> (S)-2-Acetolactate + CO2  (cytosol)
   Genes: WP_022965931.1 and WP_022965932.1

2. Ketol-acid reductoisomerase (2,3-dihydroxy-3-methylbutanoate) (KARA1), EC 1.1.1.86
   (R)-2,3-Dihydroxy-3-methylbutanoate + NADP+ <-> (S)-2-Acetolactate + H+ + NADPH  (cytosol)
   Genes: WP_022965930.1

3. Dihydroxy-acid dehydratase (2,3-dihydroxy-3-methylbutanoate) (DHAD1), EC 4.2.1.9
   (R)-2,3-Dihydroxy-3-methylbutanoate -> 3-Methyl-2-oxobutanoate + H2O  (cytosol)
   Genes: WP_022966240.1 or WP_022966242.1 or WP_028244239.1

4. 2-isopropylmalate synthase (IPPS), EC 2.3.3.13
   3-Methyl-2-oxobutanoate + Acetyl-CoA + H2O -> 3-Carboxy-3-hydroxy-4-methylpentanoate + CoA + H+  (cytosol)
   Genes: WP_022965549.1 or WP_022967353.1

5. 2-isopropylmalate hydratase (IPPMIb), EC 4.2.1.33
   2-Isopropylmaleate + H2O <-> 3-Carboxy-3-hydroxy-4-methylpentanoate  (cytosol)
   Genes: WP_022966599.1 and WP_022966600.1

6. Valine transaminase (VALTA), EC 2.6.1.6
   2-Oxoglutarate + L-Valine <-> 3-Methyl-2-oxobutanoate + L-Glutamate  (cytosol)
   Genes: WP_022965948.1

7. Isoleucine transaminase (ILETA), EC 2.6.1.42
   2-Oxoglutarate + L-Isoleucine <-> (S)-3-Methyl-2-oxopentanoate + L-Glutamate  (cytosol)
   Genes: WP_022965948.1

8. Leucine transaminase (irreversible) (LEUTAi), EC 2.6.1.67
   4-Methyl-2-oxopentanoate + L-Glutamate -> 2-Oxoglutarate + L-Leucine  (cytosol)
   Genes: WP_022965948.1

9. 3-isopropylmalate dehydrogenase (IPMD), EC 1.1.1.85
   3-Carboxy-2-hydroxy-4-methylpentanoate + NAD+ -> 3-Carboxy-4-methyl-2-oxopentanoate + H+ + NADH  (cytosol)
   Genes: WP_022966598.1

10. 2-Oxo-4-methyl-3-carboxypentanoate decarboxylation (OMCDC), EC 1.1.1.85
   3-Carboxy-4-methyl-2-oxopentanoate + H+ -> 4-Methyl-2-oxopentanoate + CO2  (cytosol)
   Genes: none (spontaneous)

11. 3-isopropylmalate dehydratase (IPPMIa), EC 4.2.1.33
   3-Carboxy-2-hydroxy-4-methylpentanoate <-> 2-Isopropylmaleate + H2O  (cytosol)
   Genes: WP_022966599.1 and WP_022966600.1

12. L-threonine deaminase (THRD_L), EC 4.3.1.19
   L-Threonine -> 2-Oxobutanoate + Ammonium  (cytosol)
   Genes: WP_022966158.1

13. 2-aceto-2-hydroxybutanoate synthase (ACHBS), EC 2.2.1.6
   2-Oxobutanoate + H+ + Pyruvate -> (S)-2-Aceto-2-hydroxybutanoate + CO2  (cytosol)
   Genes: WP_022965931.1 and WP_022965932.1

14. Ketol-acid reductoisomerase (2-Acetolactate) (KARA2), EC 1.1.1.86
   (S)-2-Aceto-2-hydroxybutanoate + H+ + NADPH <-> (R)-2,3-Dihydroxy-3-methylpentanoate + NADP+  (cytosol)
   Genes: WP_022965930.1

15. Dihydroxy-acid dehydratase (2,3-dihydroxy-3-methylpentanoate) (DHAD2), EC 4.2.1.9
   (R)-2,3-Dihydroxy-3-methylpentanoate -> (S)-3-Methyl-2-oxopentanoate + H2O  (cytosol)
   Genes: WP_022966240.1 or WP_022966242.1 or WP_028244239.1

Genes: WP_022965931.1, WP_022965932.1, WP_022966240.1, WP_022966242.1, WP_028244239.1, WP_022965948.1, WP_022966598.1, WP_022966599.1, WP_022966600.1, WP_022965549.1, WP_022967353.1, WP_022965930.1, WP_022966158.1